# Cobalamin transport and metabolism - Andreesenella formicacetica
KEGG pathway cfm04980
Organism: Andreesenella formicacetica (Prokaryotes > Bacteria > Clostridia > Andreesenella)
Genes are placed on KEGG's reference pathway by orthology. The organism may not use every step.
Class: Organismal Systems > Digestive system

Interactions and regulation (reference wiring, genes placed by orthology):
- Key: -> activation, -| inhibition, => induced expression, =| repressed expression, --- binding, -+- dissociation, ..> indirect effect, -/- lost interaction, ... state change.
- BJL90_17255 [MMAB] -> Cob(II)alamin (binding/association)

Genes:
- BJL90_17255: ATP:cob(I)alamin adenosyltransferase [K00798; EC 2.5.1.17]
- BJL90_09180: homocysteine methyltransferase [K00548; EC 2.1.1.13]
